Organism: Oryza sativa ssp. japonica
Source: MapMan bin assignment (PLAZA 5.0)

Genes assigned to this bin (1):
- LOC4324212 (uncharacterized LOC4324212)

MapMan bin: Chromatin organisation > DNA methylation > ROS1-mediated DNA demethylation > regulatory factor (MEM1)
Identifier: 12.5.3.3
Parent bin: Chromatin organisation > DNA methylation > ROS1-mediated DNA demethylation
